A KEGG organism pathway
Organism: Pacificitalea manganoxidans (Prokaryotes > Bacteria > Alphaproteobacteria > Pacificitalea)
Projected from a reference pathway through KEGG orthologs, so not all of it need apply to this organism.

## Reactions
- Geranylgeranyl diphosphate => Prephytoene diphosphate. 2 Geranylgeranyl diphosphate <=> Diphosphate + Prephytoene diphosphate (R02065, EC 2.5.1.32). Catalysed by 15-cis-phytoene synthase: CBW24_06665.
- Prephytoene diphosphate => 15-cis-Phytoene. Prephytoene diphosphate <=> Diphosphate + 15-cis-Phytoene (R04218, EC 2.5.1.32). Catalysed by 15-cis-phytoene synthase: CBW24_06665.
- Prephytoene diphosphate => 15-cis-Phytoene. Prephytoene diphosphate <=> all-trans-Phytoene + Diphosphate (R07270, EC 2.5.1.32). Catalysed by 15-cis-phytoene synthase: CBW24_06665.

This pathway is Carotenoid biosynthesis - Pacificitalea manganoxidans.
KEGG pathway cmag00906
Class: Metabolism > Metabolism of terpenoids and polyketides
